Valine, leucine and isoleucine biosynthesis - Staphylococcus roterodami
KEGG pathway srot00290
Organism: Staphylococcus roterodami (Prokaryotes > Bacteria > Bacilli > Staphylococcus)
The steps and any description are KEGG's general ones. This genome's genes are matched to them by orthology.
Class: Metabolism > Amino acid metabolism

## Valine/isoleucine biosynthesis, pyruvate => valine / 2-oxobutanoate => isoleucine (module M00019, complete in this genome)
(1) Pyruvate => (S)-2-Acetolactate. (S)-2-Acetolactate + CO2 <=> 2 Pyruvate (R00226, EC 2.2.1.6). Catalysed by acetolactate synthase I/II/III large subunit: ilvB (ML435_09785), alsS (ML435_10595); acetolactate synthase I/III small subunit: ML435_09790.
(2) (S)-2-Acetolactate <=> 3-Hydroxy-3-methyl-2-oxobutanoic acid (R05071, EC 1.1.1.86). Catalysed by ketol-acid reductoisomerase: ilvC (ML435_09795).
(3) 3-Hydroxy-3-methyl-2-oxobutanoic acid <=> (R)-2,3-Dihydroxy-3-methylbutanoate. (R)-2,3-Dihydroxy-3-methylbutanoate + NADP+ <=> 3-Hydroxy-3-methyl-2-oxobutanoic acid + NADPH + H+ (R04440, EC 1.1.1.86). Catalysed by ketol-acid reductoisomerase: ilvC.
- Alternative to steps 2-3: (S)-2-Acetolactate => (R)-2,3-Dihydroxy-3-methylbutanoate. (R)-2,3-Dihydroxy-3-methylbutanoate + NADP+ <=> (S)-2-Acetolactate + NADPH + H+ (R04439, EC 1.1.1.86). Catalysed by ketol-acid reductoisomerase: ilvC.
(4) (R)-2,3-Dihydroxy-3-methylbutanoate => 3-Methyl-2-oxobutanoic acid. (R)-2,3-Dihydroxy-3-methylbutanoate <=> 3-Methyl-2-oxobutanoic acid + H2O (R04441, EC 4.2.1.9). Catalysed by dihydroxy-acid dehydratase: ilvD (ML435_09780).
(5) 3-Methyl-2-oxobutanoic acid => L-Valine. L-Valine + 2-Oxoglutarate <=> 3-Methyl-2-oxobutanoic acid + L-Glutamate (R01214, EC 2.6.1.42). Catalysed by branched-chain amino acid aminotransferase: ML435_02565.
(6) New starting compound: 2-Oxobutanoate => (S)-2-Aceto-2-hydroxybutanoate. Pyruvate + 2-Oxobutanoate <=> (S)-2-Aceto-2-hydroxybutanoate + CO2 (R08648, EC 2.2.1.6). Catalysed by acetolactate synthase I/II/III large subunit: ilvB, alsS; acetolactate synthase I/III small subunit: ML435_09790.
(7) (S)-2-Aceto-2-hydroxybutanoate <=> (R)-3-Hydroxy-3-methyl-2-oxopentanoate (R05069, EC 1.1.1.86). Catalysed by ketol-acid reductoisomerase: ilvC.
(8) (R)-3-Hydroxy-3-methyl-2-oxopentanoate <=> (R)-2,3-Dihydroxy-3-methylpentanoate. (R)-2,3-Dihydroxy-3-methylpentanoate + NADP+ <=> (R)-3-Hydroxy-3-methyl-2-oxopentanoate + NADPH + H+ (R05068, EC 1.1.1.86). Catalysed by ketol-acid reductoisomerase: ilvC.
(9) (R)-2,3-Dihydroxy-3-methylpentanoate => (S)-3-Methyl-2-oxopentanoic acid. (R)-2,3-Dihydroxy-3-methylpentanoate <=> (S)-3-Methyl-2-oxopentanoic acid + H2O (R05070, EC 4.2.1.9). Catalysed by dihydroxy-acid dehydratase: ilvD.
(10) (S)-3-Methyl-2-oxopentanoic acid => L-Isoleucine. L-Isoleucine + 2-Oxoglutarate <=> (S)-3-Methyl-2-oxopentanoic acid + L-Glutamate (R02199, EC 2.6.1.42). Catalysed by branched-chain amino acid aminotransferase: ML435_02565.

## Leucine biosynthesis, 2-oxoisovalerate => 2-oxoisocaproate (module M00432, complete in this genome)
(1) 3-Methyl-2-oxobutanoic acid + Acetyl-CoA => alpha-Isopropylmalate. alpha-Isopropylmalate + CoA <=> Acetyl-CoA + 3-Methyl-2-oxobutanoic acid + H2O (R01213, EC 2.3.3.13). Catalysed by 2-isopropylmalate synthase: ML435_04395, ML435_09800.
(2) alpha-Isopropylmalate <=> (2R,3S)-3-Isopropylmalate. alpha-Isopropylmalate <=> 2-Isopropylmaleate + H2O (R03968, EC 4.2.1.33). Catalysed by 3-isopropylmalate/(R)-2-methylmalate dehydratase large subunit: leuC (ML435_09810); 3-isopropylmalate/(R)-2-methylmalate dehydratase small subunit: leuD (ML435_09815). Then: (2R,3S)-3-Isopropylmalate <=> 2-Isopropylmaleate + H2O (R04001, EC 4.2.1.33). Catalysed by 3-isopropylmalate/(R)-2-methylmalate dehydratase large subunit: leuC; 3-isopropylmalate/(R)-2-methylmalate dehydratase small subunit: leuD.
(3) (2R,3S)-3-Isopropylmalate => 4-Methyl-2-oxopentanoate. (2R,3S)-3-Isopropylmalate + NAD+ <=> (2S)-2-Isopropyl-3-oxosuccinate + NADH + H+ (R04426, EC 1.1.1.85). Catalysed by 3-isopropylmalate dehydrogenase: leuB (ML435_09805). Then: 4-Methyl-2-oxopentanoate + CO2 <=> (2S)-2-Isopropyl-3-oxosuccinate (R01652). Non-enzymatic.

## Isoleucine biosynthesis, pyruvate => 2-oxobutanoate (module M00535, partly present)
(1) Pyruvate => (R)-2-Methylmalate. Reaction R07399. No gene is listed for this step.
(2) (R)-2-Methylmalate => 2-Methylmaleate. (R)-2-Methylmalate <=> 2-Methylmaleate + H2O (R03896, EC 4.2.1.35). Catalysed by 3-isopropylmalate/(R)-2-methylmalate dehydratase large subunit: leuC; 3-isopropylmalate/(R)-2-methylmalate dehydratase small subunit: leuD.
(3) 2-Methylmaleate => D-erythro-3-Methylmalate. 2-Methylmaleate + H2O <=> D-erythro-3-Methylmalate (R03898, EC 4.2.1.35). Catalysed by 3-isopropylmalate/(R)-2-methylmalate dehydratase large subunit: leuC; 3-isopropylmalate/(R)-2-methylmalate dehydratase small subunit: leuD.
(4) D-erythro-3-Methylmalate => 2-Oxobutanoate. 2-Oxobutanoate + CO2 + NADH + H+ <=> D-erythro-3-Methylmalate + NAD+ (R00994, EC 1.1.1.85). Catalysed by 3-isopropylmalate dehydrogenase: leuB.

## Further reactions
- L-Threonine => 2-Oxobutanoate. L-Threonine <=> 2-Oxobutanoate + Ammonia (R00996, EC 4.3.1.19). Catalysed by threonine dehydratase: tdcB (ML435_06690), ilvA (ML435_09820).
- L-Leucine <=> 4-Methyl-2-oxopentanoate. L-Leucine + 2-Oxoglutarate <=> 4-Methyl-2-oxopentanoate + L-Glutamate (R01090, EC 2.6.1.42). Catalysed by branched-chain amino acid aminotransferase: ML435_02565.

## Modules complete in this genome
- Valine/isoleucine biosynthesis, pyruvate => valine / 2-oxobutanoate => isoleucine (M00019)
- Isoleucine biosynthesis, threonine => 2-oxobutanoate => isoleucine (M00570)
- Leucine biosynthesis, 2-oxoisovalerate => 2-oxoisocaproate (M00432)
